Pathway: beta-Lactam resistance - Crassaminicella thermophila
KEGG pathway crs01501
Organism: Crassaminicella thermophila (Prokaryotes > Bacteria > Clostridia > Crassaminicella)
The steps and any description are KEGG's general ones. This genome's genes are matched to them by orthology.
Class: Human Diseases > Drug resistance: antimicrobial

The beta-lactam antibiotics are the most widely used group of antibiotics, which exert their effect by interfering with the structural crosslinking of peptidoglycans in bacterial cell walls. Over the past decades, a rapid increase in the number of beta-lactam-resistant clinical isolates is observed. Bacterial resistance to beta-lactam antibiotics can be achieved by any of the following strategies: producing inactivating enzymes called beta-lactamases, altering the beta-lactam targets of penicillin-binding proteins (PBPs), reducing transport of beta-lactams into the periplasmic space via changes in porins, and using the mechanisms for exclusion of beta-lactams by way of efflux pumps. Resistance may result from intrinsic properties of organisms, through gene mutations, and through plasmid- and transposon-specified genes.

Interactions and regulation (reference wiring, genes placed by orthology):
- beta-Lactam antibiotics inhibits FQB35_08710 [mrcA], FQB35_06865 [mrdA]/FQB35_07890 [mrdA] and the complex of FQB35_01985 [acrB]/FQB35_05115 [acrB]/FQB35_13985 [acrB] + FQB35_01995 [acrA]/FQB35_05120 [acrA]/FQB35_13990 [acrA].
- beta-Lactam antibiotics indirectly activates FQB35_11895 [oppA] group (FQB35_11895 [oppA], FQB35_11915 [oppB], FQB35_11910 [oppC], FQB35_11905 [oppD], FQB35_11900 [oppF]).

Genes:
- FQB35_11895: peptide ABC transporter substrate-binding protein [K15580]
- FQB35_11915: ABC transporter permease [K15581]
- FQB35_11910: ABC transporter permease [K15582]
- FQB35_11905: ABC transporter ATP-binding protein [K15583]
- FQB35_11900: dipeptide ABC transporter ATP-binding protein [K10823]
- FQB35_01995: efflux RND transporter periplasmic adaptor subunit [K03585]
- FQB35_05120: efflux RND transporter periplasmic adaptor subunit [K03585]
- FQB35_13990: efflux RND transporter periplasmic adaptor subunit [K03585]
- FQB35_01985: efflux RND transporter permease subunit [K18138]
- FQB35_05115: efflux RND transporter permease subunit [K18138]
- FQB35_13985: efflux RND transporter permease subunit [K18138]
- FQB35_08710: PBP1A family penicillin-binding protein [K05366; EC 2.4.99.28, 3.4.16.4]
- FQB35_06865: peptidoglycan glycosyltransferase [K05515; EC 3.4.16.4]
- FQB35_07890: penicillin-binding protein [K05515; EC 3.4.16.4]
